L-tryptophan biosynthesis in Vanilla planifolia

Class: Amino-acid biosynthesis. Proteins placed by automatic annotation (unreviewed entries).

Sub-pathway: L-tryptophan from chorismate
Step 4 of 5: indole-3-glycerol-phosphate synthase (EC 4.1.1.48). Genes: HPP92_022822 (A0A835PS79)
  1-(2-carboxyphenylamino)-1-deoxy-D-ribulose 5-phosphate + H(+) = (1S,2R)-1-C-(indol-3-yl)glycerol 3-phosphate + CO2 + H2O [RHEA:23476]
Step 5 of 5: tryptophan synthase (EC 4.2.1.20). Genes: HPP92_018439 (A0A835QC14), HPP92_015893 (A0A835QIR0), HPP92_015891 (A0A835QK15), HPP92_016538 (A0A835UQ72)
  (1S,2R)-1-C-(indol-3-yl)glycerol 3-phosphate + L-serine = D-glyceraldehyde 3-phosphate + L-tryptophan + H2O [RHEA:10532]

Not placed at a step:
Other members. Genes: HPP92_011508 (A0A835QVU1), HPP92_011531 (A0A835QZ92), HPP92_006391 (A0A835RVT4), HPP92_011541 (A0A835V0U7)
